Dolichyl-diphosphooligosaccharide biosynthesis

Organism: Synechocystis sp. PCC 6803
Source: Plant Reactome R-SPC-1119573; GO: oligosaccharide biosynthetic process (GO:0009312)

Inferred computationally, by protein orthology, from the curated rice pathway; names of forms and residue numbers follow that pathway's proteins.

Parent pathway: Carbohydrate metabolism

Steps in order:

Step 1: (mannosyl)9-(N-acetylglucosaminyl)2-diphosphodolichol+dolichyl beta-D-glucosyl phosphate->glucosyl-(mannosyl)9-(N-acetylglucosaminyl)2-diphosphodolichol+dolichyl-phosphate
Inputs: (mannosyl)9-(N-acetylglucosaminyl)2-diphosphodolichol + DbGP
Outputs: glucosyl-(mannosyl)9-(N-acetylglucosaminyl)2-diphosphodolichol + dolichyl-phosphate
Compartment: cytosol
Catalyst: sll1377
Where:
  DbGP = dolichyl beta-D-glucosyl phosphate
Leads to: step 2

Step 2: glucosyl-(mannosyl)9-(N-acetylglucosaminyl)2-diphosphodolichol+dolichyl beta-D-glucosyl phosphate->(glucosyl)2(mannosyl)9-(N-acetylglucosaminyl)2-diphosphodolichol+dolichyl-phosphate
Inputs: glucosyl-(mannosyl)9-(N-acetylglucosaminyl)2-diphosphodolichol + DbGP
Outputs: (glucosyl)2(mannosyl)9-(N-acetylglucosaminyl)2-diphosphodolichol + dolichyl-phosphate
Compartment: cytosol
Catalyst: sll1377

Participating genes (1): sll1377